# Arginine and proline metabolism - Granulibacter bethesdensis NIH3.1
KEGG pathway gbc00330
Organism: Granulibacter bethesdensis NIH3.1 (Prokaryotes > Bacteria > Alphaproteobacteria > Granulibacter)
Derived from the reference map by orthology, which does not show that the pathway is active here.
Class: Metabolism > Amino acid metabolism

Proline biosynthesis, glutamate => proline (module M00015, complete in this genome):
Step 1: L-Glutamate => L-Glutamyl 5-phosphate. ATP + L-Glutamate <=> ADP + L-Glutamyl 5-phosphate (R00239, EC 2.7.2.11). Catalysed by glutamate 5-kinase: GbCGDNIH3_1706.
Step 2: L-Glutamyl 5-phosphate => L-Glutamate 5-semialdehyde. L-Glutamate 5-semialdehyde + Orthophosphate + NADP+ <=> L-Glutamyl 5-phosphate + NADPH + H+ (R03313, EC 1.2.1.41). Catalysed by glutamate-5-semialdehyde dehydrogenase: GbCGDNIH3_1708.
Step 3: L-Glutamate 5-semialdehyde <=> (S)-1-Pyrroline-5-carboxylate. L-Glutamate 5-semialdehyde <=> (S)-1-Pyrroline-5-carboxylate + H2O (R03314). Non-enzymatic.
Step 4: (S)-1-Pyrroline-5-carboxylate <=> L-Proline. L-Proline + NADP+ <=> (S)-1-Pyrroline-5-carboxylate + NADPH + H+ (R01251, EC 1.5.1.2). Catalysed by pyrroline-5-carboxylate reductase: GbCGDNIH3_2307.

Polyamine biosynthesis, arginine => ornithine => putrescine (module M00134, complete in this genome):
Step 1: L-Arginine => L-Ornithine. L-Arginine + 2 H2O <=> L-Ornithine + CO2 + 2 Ammonia (R13308, EC 3.5.3.27). Catalysed by arginine dihydrolase: GbCGDNIH3_1191.
Step 2: L-Ornithine => Putrescine. L-Ornithine <=> Putrescine + CO2 (R00670, EC 4.1.1.17). Catalysed by ornithine decarboxylase: GbCGDNIH3_0522.

Proline degradation, proline => glutamate (module M00970, complete in this genome):
Step 1: L-Proline => (S)-1-Pyrroline-5-carboxylate. L-Proline + Quinone <=> (S)-1-Pyrroline-5-carboxylate + Hydroquinone (R01253, EC 1.5.5.2). Catalysed by RHH-type transcriptional regulator, proline utilization regulon repressor / proline dehydrogenase / delta 1-pyrroline-5-carboxylate dehydrogenase: GbCGDNIH3_0110.
Step 2: (S)-1-Pyrroline-5-carboxylate <=> L-Glutamate 5-semialdehyde. L-Glutamate 5-semialdehyde <=> (S)-1-Pyrroline-5-carboxylate + H2O (R03314). Non-enzymatic.
Step 3: L-Glutamate 5-semialdehyde => L-Glutamate. L-Glutamate 5-semialdehyde + NADP+ + H2O <=> L-Glutamate + NADPH + H+ (R13148, EC 1.2.1.88). Catalysed by RHH-type transcriptional regulator, proline utilization regulon repressor / proline dehydrogenase / delta 1-pyrroline-5-carboxylate dehydrogenase: GbCGDNIH3_0110.

Proline metabolism (module M00972, partly present):
Step 1: L-Ornithine <=> L-Glutamate 5-semialdehyde. L-Ornithine + 2-Oxoglutarate <=> L-Glutamate 5-semialdehyde + L-Glutamate (R00667, EC 2.6.1.13). Catalysed by ornithine--oxo-acid transaminase: GbCGDNIH3_1948.
Step 2: L-Glutamate 5-semialdehyde <=> (S)-1-Pyrroline-5-carboxylate. L-Glutamate 5-semialdehyde <=> (S)-1-Pyrroline-5-carboxylate + H2O (R03314). Non-enzymatic.
Step 3: (S)-1-Pyrroline-5-carboxylate <=> L-Proline. L-Proline + NAD+ <=> (S)-1-Pyrroline-5-carboxylate + NADH + H+ (R01248, EC 1.5.1.2). Catalysed by pyrroline-5-carboxylate reductase: GbCGDNIH3_2307. Alternatively: Reaction R01251 (GbCGDNIH3_2307), as in step 4 of module M00015.
Step 4: L-Proline => (S)-1-Pyrroline-5-carboxylate. Reaction R01253 (GbCGDNIH3_0110), as in step 1 of module M00970.

Polyamine biosynthesis, arginine => agmatine => putrescine => spermidine (module M00133, partly present):
Step 1: L-Arginine => Agmatine. Reaction R00566. No gene is listed for this step.
Step 2: Agmatine => Putrescine. Reaction R01157. No gene is listed for this step.
Step 3: New starting compound: S-Adenosyl-L-methionine => S-Adenosylmethioninamine. S-Adenosyl-L-methionine + H+ <=> S-Adenosylmethioninamine + CO2 (R00178, EC 4.1.1.50). Catalysed by S-adenosylmethionine decarboxylase: GbCGDNIH3_1385.
Step 4: S-Adenosylmethioninamine + Putrescine => Spermidine. S-Adenosylmethioninamine + Putrescine <=> 5'-Methylthioadenosine + Spermidine (R01920, EC 2.5.1.16). Catalysed by spermidine synthase: GbCGDNIH3_1386.

Further reactions:
- 4-Guanidinobutanamide => 4-Guanidinobutanoate. 4-Guanidinobutanamide + H2O <=> 4-Guanidinobutanoate + Ammonia (R03180, EC 3.5.1.4). Catalysed by amidase: GbCGDNIH3_1839.
- Creatinine <=> Creatine. Creatinine + H2O <=> Creatine (R01884, EC 3.5.2.10). Catalysed by creatinine amidohydrolase: GbCGDNIH3_0830.
- L-Glutamate 5-semialdehyde => L-Glutamate. L-Glutamate 5-semialdehyde + NAD+ + H2O <=> L-Glutamate + NADH + H+ (R00245, EC 1.2.1.88). Catalysed by RHH-type transcriptional regulator, proline utilization regulon repressor / proline dehydrogenase / delta 1-pyrroline-5-carboxylate dehydrogenase: GbCGDNIH3_0110.
- (S)-1-Pyrroline-5-carboxylate => L-Glutamate. (S)-1-Pyrroline-5-carboxylate + NAD+ + 2 H2O <=> L-Glutamate + NADH + H+ (R00707, EC 1.2.1.88). Catalysed by RHH-type transcriptional regulator, proline utilization regulon repressor / proline dehydrogenase / delta 1-pyrroline-5-carboxylate dehydrogenase: GbCGDNIH3_0110.
- L-1-Pyrroline-3-hydroxy-5-carboxylate => Hydroxyproline. Hydroxyproline + NAD+ <=> L-1-Pyrroline-3-hydroxy-5-carboxylate + NADH + H+ (R03291, EC 1.5.1.2). Catalysed by pyrroline-5-carboxylate reductase: GbCGDNIH3_2307.
- L-1-Pyrroline-3-hydroxy-5-carboxylate => Hydroxyproline. Hydroxyproline + NADP+ <=> L-1-Pyrroline-3-hydroxy-5-carboxylate + NADPH + H+ (R03293, EC 1.5.1.2). Catalysed by pyrroline-5-carboxylate reductase: GbCGDNIH3_2307.
- L-4-Hydroxyglutamate semialdehyde => L-erythro-4-Hydroxyglutamate. L-erythro-4-Hydroxyglutamate + NADH + H+ <=> L-4-Hydroxyglutamate semialdehyde + NAD+ + H2O (R05051, EC 1.2.1.88). Catalysed by RHH-type transcriptional regulator, proline utilization regulon repressor / proline dehydrogenase / delta 1-pyrroline-5-carboxylate dehydrogenase: GbCGDNIH3_0110.
- L-erythro-4-Hydroxyglutamate => (4R)-4-Hydroxy-2-oxoglutarate. L-erythro-4-Hydroxyglutamate + 2-Oxoglutarate <=> (4R)-4-Hydroxy-2-oxoglutarate + L-Glutamate (R05052, EC 2.6.1.1). Catalysed by aspartate aminotransferase: GbCGDNIH3_0715, GbCGDNIH3_0716.
- L-erythro-4-Hydroxyglutamate => (4R)-4-Hydroxy-2-oxoglutarate. D-Aspartate + (4R)-4-Hydroxy-2-oxoglutarate <=> Oxaloacetate + L-erythro-4-Hydroxyglutamate (R05053, EC 2.6.1.21). Catalysed by D-alanine transaminase: GbCGDNIH3_1121.
- L-1-Pyrroline-3-hydroxy-5-carboxylate => L-erythro-4-Hydroxyglutamate. L-1-Pyrroline-3-hydroxy-5-carboxylate + NAD+ + 2 H2O <=> L-erythro-4-Hydroxyglutamate + NADH + H+ (R04444, EC 1.2.1.88). Catalysed by RHH-type transcriptional regulator, proline utilization regulon repressor / proline dehydrogenase / delta 1-pyrroline-5-carboxylate dehydrogenase: GbCGDNIH3_0110.
- L-1-Pyrroline-3-hydroxy-5-carboxylate => L-erythro-4-Hydroxyglutamate. L-1-Pyrroline-3-hydroxy-5-carboxylate + NADP+ + 2 H2O <=> L-erythro-4-Hydroxyglutamate + NADPH + H+ (R04445, EC 1.2.1.88). Catalysed by RHH-type transcriptional regulator, proline utilization regulon repressor / proline dehydrogenase / delta 1-pyrroline-5-carboxylate dehydrogenase: GbCGDNIH3_0110.
- Peptide => L-Proline. Peptide + H2O <=> L-Proline + Peptide (R00135, EC 3.4.11.5). Catalysed by proline iminopeptidase: GbCGDNIH3_0167.

Modules complete in this genome:
- Polyamine biosynthesis, arginine => ornithine => putrescine (M00134)
- Proline biosynthesis, glutamate => proline (M00015)
- Proline degradation, proline => glutamate (M00970)
